Gut microbiome atlas model msp_0442: Lysine degradation
Organism: unclassified Flavonifractor (metagenomic species pangenome msp_0442)
7 reactions.
The model file names no subsystems; reactions are grouped by the subsystem or pathway that their identifiers have in BiGG, VMH, KEGG or MetaCyc, so a group may be only a fragment of its pathway.

reaction | equation | compartment | EC | gene rule | PMID
L-Lysine 2,3-aminomutase | L-Lysine ⇌ L-beta-Lysine | cytosol | 5.4.3.2 | - | -
(3S)-3,6-Diaminohexanoate 5,6-aminomutase | L-beta-Lysine ⇌ (3S,5S)-3,5-Diaminocaproate | cytosol | 5.4.3.3 | - | -
Butanoyl-CoA:acetoacetate CoA-transferase | Butyryl-CoA + Acetoacetate ⇌ Butyrate + Acetoacetyl-CoA | cytosol | 2.8.3.9 | - | -
glutarate-semialdehyde:NAD+ oxidoreductase | H2O + NAD + 5-Oxopentanoate → NADH + 2 H+ + Glutarate | cytosol | 1.2.1.20 | - | -
4-Trimethylammoniobutanal:NAD+ 1-oxidoreductase | H2O + NAD + 4-Trimethylammoniobutanal → NADH + 2 H+ + gamma-butyrobetaine | cytosol | 1.2.1.3, 1.2.1.47 | - | -
5,10-Methylenetetrahydrofolate:glycine hydroxymethyltransferase | Glycine + 4-Trimethylammoniobutanal ⇌ 3-Hydroxy-N6,N6,N6-trimethyl-L-lysine | cytosol | 2.1.2.1, 4.1.2.- | - | -
L-erythro-3,5-diaminohexanoate:NAD+ oxidoreductase (deaminating) | NADH + NH3 + H+ + (S)-5-Amino-3-oxohexanoate → H2O + NAD + (3S,5S)-3,5-Diaminocaproate | cytosol | 1.4.1.11 | - | -